L-alanine degradation via dehydrogenase pathway in Macrococcus hajekii

Class: Amino-acid degradation. Proteins placed by automatic annotation (unreviewed entries).

Sub-pathway: NH(3) and pyruvate from L-alanine
Step 1 of 1: alanine dehydrogenase (EC 1.4.1.1). Genes: ald (ERX37_01000, A0A4R6BM26)
  L-alanine + NAD(+) + H2O = pyruvate + NH4(+) + NADH + H(+) [RHEA:18405]
